Organism: Thauera propionica. Proteins placed by automatic annotation (unreviewed entries).

Sub-pathway: L-threonine from L-aspartate
Step 2 of 5: aspartate-semialdehyde dehydrogenase (EC 1.2.1.11). Genes: asd (CGK74_11160, A0A235EXU7)
  L-aspartate 4-semialdehyde + phosphate + NADP(+) = 4-phospho-L-aspartate + NADPH + H(+) [RHEA:24284]
Step 4 of 5: homoserine kinase (EC 2.7.1.39). Genes: thrB (CGK74_00855, A0A235F3A9)
  L-homoserine + ATP = O-phospho-L-homoserine + ADP + H(+) [RHEA:13985]
Step 5 of 5: threonine synthase (EC 4.2.3.1). Genes: CGK74_08960 (A0A235EZ82)
  O-phospho-L-homoserine + H2O = L-threonine + phosphate [RHEA:10840]

Not placed at a step:
Other members. Genes: CGK74_08940 (A0A235EZ31)

Pathway: L-threonine biosynthesis (amino-acid biosynthesis) in Thauera propionica.
